Folate Metabolism in Atopobium deltae DNF00019
Subsystem of EMBL GEMs Atopobium deltae DNF00019, a genome-scale metabolic model of Atopobium deltae DNF00019. It holds 5 reactions and 4 genes.
The model file names no subsystems; reactions are grouped by the subsystem or pathway that their identifiers have in BiGG, VMH, KEGG or MetaCyc, so a group may be only a fragment of its pathway.

1. Folate reductase (FOLR2), EC 1.5.1.3
   NADPH + Folate -> 7,8-Dihydrofolate + NADP+  (cytosol)
   Genes: WP_066305375.1

2. Formate-tetrahydrofolate ligase (FTHFLi), EC 6.3.4.3
   ATP + Formate + 5,6,7,8-Tetrahydrofolate -> 10-Formyltetrahydrofolate + ADP + Phosphate  (cytosol)
   Genes: WP_066305416.1

3. Methenyltetrahydrofolate cyclohydrolase (MTHFC), EC 3.5.4.9
   H2O + 5,10-Methenyltetrahydrofolate <-> 10-Formyltetrahydrofolate + H+  (cytosol)
   Genes: WP_066305412.1 or WP_066305413.1 or WP_066305416.1

4. Glycolaldehyde dehydrogenase (GCALDD), EC 1.2.1.21
   Glycolaldehyde + H2O + NAD+ -> Glycolate + 2 H+ + NADH  (cytosol)

5. Methylenetetrahydrofolate dehydrogenase (NADP) (MTHFD), EC 1.5.1.5
   5,10-Methylenetetrahydrofolate + NADP+ <-> 5,10-Methenyltetrahydrofolate + NADPH  (cytosol)
   Genes: WP_066305412.1